A KEGG organism pathway
Organism: Leucobacter viscericola (Prokaryotes > Bacteria > Actinomycetota > Leucobacter)
Derived from the reference map by orthology, which does not show that the pathway is active here.

## Reactions
* D-Glucose 1-phosphate => UDP-glucose. UTP + D-Glucose 1-phosphate <=> Diphosphate + UDP-glucose (R00289, EC 2.7.7.9). Catalysed by UTP--glucose-1-phosphate uridylyltransferase: G7068_06780.
* D-Glucose 1-phosphate <=> D-Glucose 6-phosphate (R08639, EC 5.4.2.2). Catalysed by phosphoglucomutase: G7068_11545.
* D-Glucose => D-Glucose 6-phosphate. ATP + D-Glucose <=> ADP + D-Glucose 6-phosphate (R00299, EC 2.7.1.2). Catalysed by glucokinase: G7068_12405.
* alpha,alpha-Trehalose => D-Glucose + beta-D-Glucose 1-phosphate. alpha,alpha-Trehalose + Orthophosphate <=> D-Glucose + beta-D-Glucose 1-phosphate (R02727, EC 2.4.1.64). Catalysed by alpha,alpha-trehalose phosphorylase: G7068_03485.
* D-Glucose 6-phosphate <=> D-Fructose 6-phosphate (R00771, EC 5.3.1.9). Catalysed by glucose-6-phosphate isomerase: G7068_00790.
* UDP-glucose + D-Glucose 6-phosphate => alpha,alpha'-Trehalose 6-phosphate. UDP-glucose + alpha-D-Glucose 6-phosphate <=> UDP + alpha,alpha'-Trehalose 6-phosphate (R02737, EC 2.4.1.15). Catalysed by trehalose 6-phosphate synthase/phosphatase: G7068_05855.
* alpha,alpha'-Trehalose 6-phosphate => alpha,alpha-Trehalose. alpha,alpha'-Trehalose 6-phosphate + H2O <=> alpha,alpha-Trehalose + Orthophosphate (R02778, EC 3.1.3.12). Catalysed by trehalose 6-phosphate synthase/phosphatase: G7068_05855.

This pathway is Starch and sucrose metabolism - Leucobacter viscericola.
KEGG pathway lvi00500
Class: Metabolism > Carbohydrate metabolism
